amino acid metabolism > synthesis > glutamate family > arginine > argininosuccinate synthase;amino acid metabolism > synthesis > glutamate family
Chlamydomonas reinhardtii, MapMan bin assignment (MapMan 3, JGI v5.5)

Parent bin: amino acid metabolism > synthesis > glutamate family > arginine > argininosuccinate synthase;amino acid metabolism > synthesis
Child terms with annotated genes: amino acid metabolism > synthesis > glutamate family > arginine > argininosuccinate synthase;amino acid metabolism > synthesis > glutamate family > arginine (1)

amino acid metabolism > synthesis > glutamate family > arginine > argininosuccinate synthase;amino acid metabolism > synthesis > glutamate family > arginine (1):
CHLRE_09g416050v5
